Lipid metabolism > fatty acid biosynthesis > plastidial fatty acid synthase (ptFAS) system > ketoacyl-ACP synthase (ptKAS) activities
Pisum sativum, MapMan bin assignment (PLAZA 5.0)

Identifier: 5.1.4.2
Parent bin: Lipid metabolism > fatty acid biosynthesis > plastidial fatty acid synthase (ptFAS) system
Child terms with annotated genes: Lipid metabolism > fatty acid biosynthesis > plastidial fatty acid synthase (ptFAS) system > ketoacyl-ACP synthase (ptKAS) activities > ketoacyl-ACP synthase I (2); Lipid metabolism > fatty acid biosynthesis > plastidial fatty acid synthase (ptFAS) system > ketoacyl-ACP synthase (ptKAS) activities > ketoacyl-ACP synthase II (2); Lipid metabolism > fatty acid biosynthesis > plastidial fatty acid synthase (ptFAS) system > ketoacyl-ACP synthase (ptKAS) activities > ketoacyl-ACP synthase III (1)

Lipid metabolism > fatty acid biosynthesis > plastidial fatty acid synthase (ptFAS) system > ketoacyl-ACP synthase (ptKAS) activities > ketoacyl-ACP synthase I (2):
Psat7g090680 Psat7g023920

Lipid metabolism > fatty acid biosynthesis > plastidial fatty acid synthase (ptFAS) system > ketoacyl-ACP synthase (ptKAS) activities > ketoacyl-ACP synthase II (2):
Psat1g137640 Psat4g018240

Lipid metabolism > fatty acid biosynthesis > plastidial fatty acid synthase (ptFAS) system > ketoacyl-ACP synthase (ptKAS) activities > ketoacyl-ACP synthase III (1):
- Psat5g306080
